Pathway: Ascorbate and aldarate metabolism - Lycium barbarum (goji berry)
KEGG pathway lbb00053
Organism: Lycium barbarum (goji berry) (Eukaryotes > Plants > Eudicots > Nightshade family)
Projected from a reference pathway through KEGG orthologs, so not all of it need apply to this organism.
Class: Metabolism > Carbohydrate metabolism

## Ascorbate biosynthesis, plants, fructose-6P => ascorbate (module M00114, complete in this genome)
(1) D-Fructose 6-phosphate => D-Mannose 6-phosphate. D-Mannose 6-phosphate <=> D-Fructose 6-phosphate (R00772, EC 5.3.1.8). Catalysed by mannose-6-phosphate isomerase: 132618741, 132622891, 132625087.
(2) D-Mannose 6-phosphate <=> D-Mannose 1-phosphate (R01818, EC 5.4.2.8). Catalysed by phosphomannomutase: 132600003, 132640627.
(3) D-Mannose 1-phosphate => GDP-mannose. GTP + D-Mannose 1-phosphate <=> Diphosphate + GDP-mannose (R00885, EC 2.7.7.13). Catalysed by mannose-1-phosphate guanylyltransferase: 132609745, 132619909, 132630476, 132632760, 132637766.
(4) GDP-mannose <=> GDP-L-galactose (R00889, EC 5.1.3.18). Catalysed by GDP-D-mannose 3', 5'-epimerase: 132609320, 132645292.
(5) GDP-L-galactose => beta-L-Galactose 1-phosphate. GDP-L-galactose + D-Mannose 1-phosphate <=> beta-L-Galactose 1-phosphate + GDP-mannose (R07678, EC 2.7.7.69). Catalysed by GDP-L-galactose phosphorylase: 132603217, 132623714.
(6) beta-L-Galactose 1-phosphate => L-Galactose. beta-L-Galactose 1-phosphate + H2O <=> L-Galactose + Orthophosphate (R07674, EC 3.1.3.93). Catalysed by inositol-phosphate phosphatase / L-galactose 1-phosphate phosphatase: 132614884, 132614953; inositol-phosphate phosphatase / L-galactose 1-phosphate phosphatase / histidinol-phosphatase: 132615550, 132599198, 132644329.
(7) L-Galactose => L-Galactono-1,4-lactone. L-Galactose + NAD+ <=> L-Galactono-1,4-lactone + NADH + H+ (R07675, EC 1.1.1.316). Catalysed by L-galactose dehydrogenase: 132598888.
(8) L-Galactono-1,4-lactone => Ascorbate. L-Galactono-1,4-lactone + 2 Ferricytochrome c <=> Ascorbate + 2 Ferrocytochrome c + 2 H+ (R00640, EC 1.3.2.3). Catalysed by L-galactono-1,4-lactone dehydrogenase: 132607460.

## UDP-GlcA biosynthesis, myo-inositol => GlcA => UDP-GlcA (module M00994, complete in this genome)
(1) myo-Inositol => D-Glucuronate. myo-Inositol + Oxygen <=> D-Glucuronate + H2O (R01184, EC 1.13.99.1). Catalysed by inositol oxygenase: 132614465, 132619377, 132636849, 132637291, 132604354.
(2) D-Glucuronate <=> D-Glucuronate 1-phosphate. ATP + D-Glucuronate <=> ADP + D-Glucuronate 1-phosphate (R01476, EC 2.7.1.43). Catalysed by glucuronokinase: 132622457.
(3) D-Glucuronate 1-phosphate => UDP-glucuronate. UTP + D-Glucuronate 1-phosphate <=> Diphosphate + UDP-glucuronate (R01381, EC 2.7.7.64). Catalysed by UDP-sugar pyrophosphorylase: 132627176.

## UDP-GlcA/GalA biosynthesis, UDP-Glc => UDP-GlcA => UDP-GalA (module M00999, complete in this genome)
(1) UDP-glucose => UDP-glucuronate. UDP-glucose + H2O + 2 NAD+ <=> UDP-glucuronate + 2 NADH + 2 H+ (R00286, EC 1.1.1.22). Catalysed by UDPglucose 6-dehydrogenase: 132632879, 132617236, 132600441, 132621378, 132621484.
(2) UDP-glucuronate <=> UDP-D-galacturonate (R01385, EC 5.1.3.6). Catalysed by UDP-glucuronate 4-epimerase: 132645718, 132631751, 132635008, 132635049, 132602888, 132604392, 132640744, 132640764, 132625568, 132608977.

## Further reactions
D-Glucuronate <=> L-Gulonate. L-Gulonate + NADP+ <=> D-Glucuronate + NADPH + H+ (R01481, EC 1.1.1.2). Catalysed by alcohol dehydrogenase (NADP+): 132630480, 132631146, 132607032, 132608950.
L-Gulono-1,4-lactone => L-xylo-Hexulonolactone. L-Gulono-1,4-lactone + Oxygen <=> L-xylo-Hexulonolactone + Hydrogen peroxide (R03184, EC 1.1.3.8). Catalysed by L-gulonolactone oxidase: 132630585, 132630849, 132630857, 132635636.
D-Glucuronolactone <=> D-Glucarate. D-Glucuronolactone + NAD+ + 2 H2O <=> D-Glucarate + NADH + H+ (R02957, EC 1.2.1.3). Catalysed by aldehyde dehydrogenase (NAD+): 132632772, 132624156, 132624824, 132624825, 132641369, 132641449, 132626528; aldehyde dehydrogenase family 7 member A1: 132610006, 132633524.
2,5-Dioxopentanoate <=> 2-Oxoglutarate. 2,5-Dioxopentanoate + NADP+ + H2O <=> 2-Oxoglutarate + NADPH + H+ (R00264, EC 1.2.1.3). Catalysed by aldehyde dehydrogenase (NAD+): 132632772, 132624156, 132624824, 132624825, 132641369, 132641449, 132626528.
Ascorbate => Dehydroascorbate. Oxygen + 2 Ascorbate <=> 2 Dehydroascorbate + 2 H2O (R00068, EC 1.10.3.3). Catalysed by L-ascorbate oxidase: 132616000, 132635127, 132604642, 132624774, 132625601, 132626562, 132642164, 132643659.
Dehydroascorbate <=> Ascorbate. Dehydroascorbate + 2 Glutathione <=> Glutathione disulfide + Ascorbate (R01108, EC 1.8.5.1). Catalysed by glutathione dehydrogenase/transferase: 132613999, 132640164.
Monodehydroascorbate => Ascorbate. NAD+ + 2 Ascorbate <=> NADH + 2 Monodehydroascorbate + H+ (R00095, EC 1.6.5.4). Catalysed by monodehydroascorbate reductase (NADH): 132629871, 132629878, 132629879, 132634007, 132634855, 132621318.
Ascorbate => Dehydroascorbate. Ascorbate + 2 Ferricytochrome c <=> Dehydroascorbate + 2 Ferrocytochrome c + 2 H+ (R07679, EC 1.3.2.3). Catalysed by L-galactono-1,4-lactone dehydrogenase: 132607460.
Ascorbate => Monodehydroascorbate. 2 Ascorbate + Hydrogen peroxide <=> 2 Monodehydroascorbate + 2 H2O (R09540, EC 1.11.1.11). Catalysed by L-ascorbate peroxidase: 132630110, 132599323, 132636205, 132605926, 132605927, 132623401, 132623673, 132623929, 132624641, 132641433, 132627000.
GDP-mannose <=> GDP-L-gulose (R07672, EC 5.1.3.18). Catalysed by GDP-D-mannose 3', 5'-epimerase: 132609320, 132645292.
GDP-L-gulose <=> GDP-L-galactose (R07673, EC 5.1.3.-). Catalysed by GDP-D-mannose 3', 5'-epimerase: 132609320, 132645292.
L-Galactonate <=> D-Galacturonate. L-Galactonate + NADP+ <=> D-Galacturonate + NADPH + H+ (R07676, EC 1.1.1.365). Catalysed by D-galacturonate reductase: 132614896.

## Modules complete in this genome
Ascorbate biosynthesis, plants, fructose-6P => ascorbate (M00114)
UDP-GlcA/GalA biosynthesis, UDP-Glc => UDP-GlcA => UDP-GalA (M00999)
UDP-GlcA biosynthesis, myo-inositol => GlcA => UDP-GlcA (M00994)
